# Cell cycle organisation > DNA replication > preinitiation > MCM replicative DNA helicase complex > component MCM4

Organism: Cucumis sativus L.
Source: MapMan bin assignment (PLAZA 5.0)

Genes assigned to this bin (1):
- CsaV3_7G000210

Identifier: 13.2.1.2.3
Parent bin: Cell cycle organisation > DNA replication > preinitiation > MCM replicative DNA helicase complex
